Protein biosynthesis > ribosome biogenesis > rRNA biosynthesis > post-transcriptional rRNA modification > pseudouridylation
Actinidia chinensis, MapMan bin assignment (PLAZA 5.0)

Identifier: 17.1.1.2.2
Parent bin: Protein biosynthesis > ribosome biogenesis > rRNA biosynthesis > post-transcriptional rRNA modification
Child terms with annotated genes: Protein biosynthesis > ribosome biogenesis > rRNA biosynthesis > post-transcriptional rRNA modification > pseudouridylation > H/ACA small nucleolar ribonucleoprotein (snoRNP) rRNA pseudouridylation complex (6); Protein biosynthesis > ribosome biogenesis > rRNA biosynthesis > post-transcriptional rRNA modification > pseudouridylation > rRNA pseudouridine synthase (RsuA) (1)

Protein biosynthesis > ribosome biogenesis > rRNA biosynthesis > post-transcriptional rRNA modification > pseudouridylation > H/ACA small nucleolar ribonucleoprotein (snoRNP) rRNA pseudouridylation complex (6):
Actinidia09533, Actinidia09891, Actinidia12449, Actinidia22083, Actinidia23948, Actinidia30553

Protein biosynthesis > ribosome biogenesis > rRNA biosynthesis > post-transcriptional rRNA modification > pseudouridylation > rRNA pseudouridine synthase (RsuA) (1):
Actinidia34805
